Pathway: Exopolysaccharide biosynthesis - Buchnera aphidicola F009 (Myzus persicae)
KEGG pathway bapf00543
Organism: Buchnera aphidicola F009 (Myzus persicae) (Prokaryotes > Bacteria > Enterobacteria > Buchnera)
Projected from a reference pathway through KEGG orthologs, so not all of it need apply to this organism.
Class: Metabolism > Glycan biosynthesis and metabolism

Extracellular polysaccharides or exopolysaccharides (EPS) are diverse macromolecules synthesized by microorganisms and secreted into the surrounding environment. Major parts of biofilms for bacterial communities are formed by exopolysaccharides, such as colonic acid, alginate, Psl polysaccharide, poly-N-acetyl-glucosamine and vibrio polysaccharide. Other examples of EPSs include amylovoran and stewartan in plant-pathogenic bacteria, as well as industrially used xanthan.

## Genes
  cyse (BUMPF009_CDS00536): Cyse [K00640; EC 2.3.1.30]
